Organism: Vibrio aquimaris. Proteins placed by automatic annotation (unreviewed entries).

Sub-pathway: L-ornithine from N(2)-acetyl-L-ornithine (linear)
Step 1 of 1: acetylornithine deacetylase (EC 3.5.1.16). Genes: argE (FIV01_01080, A0A5P9CHM7)
  N(2)-acetyl-L-ornithine + H2O = L-ornithine + acetate [RHEA:15941]

Sub-pathway: N(2)-acetyl-L-ornithine from L-glutamate
Step 1 of 4: amino-acid N-acetyltransferase (EC 2.3.1.1). Genes: argA (FIV01_03095, A0A5P9CI99)
  L-glutamate + acetyl-CoA = N-acetyl-L-glutamate + CoA + H(+) [RHEA:24292]
Step 2 of 4: acetylglutamate kinase (EC 2.7.2.8). Genes: argB (FIV01_01090, A0A5P9CFS0)
  N-acetyl-L-glutamate + ATP = N-acetyl-L-glutamyl 5-phosphate + ADP [RHEA:14629]
Step 3 of 4: N-acetyl-gamma-glutamyl-phosphate reductase (EC 1.2.1.38). Genes: argC (FIV01_01085, A0A5P9CGR7)
  N-acetyl-L-glutamate 5-semialdehyde + phosphate + NADP(+) = N-acetyl-L-glutamyl 5-phosphate + NADPH + H(+) [RHEA:21588]
Step 4 of 4: acetylornithine transaminase (EC 2.6.1.11). Genes: aruC (FIV01_13475, A0A5P9CMI1)
  N(2)-acetyl-L-ornithine + 2-oxoglutarate = N-acetyl-L-glutamate 5-semialdehyde + L-glutamate [RHEA:18049]

Sub-pathway: carbamoyl phosphate from bicarbonate
Step 1 of 1: carbamoyl-phosphate synthase (glutamine-hydrolyzing) (EC 6.3.5.5). Genes: carA (FIV01_11735, A0A5P9CNC0)
  hydrogencarbonate + L-glutamine + 2 ATP + H2O = carbamoyl phosphate + L-glutamate + 2 ADP + phosphate + 2 H(+) [RHEA:18633]
  L-glutamine + H2O = L-glutamate + NH4(+) [RHEA:15889]
Step 1 of 1: carbamoyl-phosphate synthase (glutamine-hydrolyzing) (EC 6.3.5.5); carbamoyl-phosphate synthase (ammonia) (EC 6.3.4.16). Genes: carB1 (FIV01_11730, A0A5P9CMA8)
  hydrogencarbonate + L-glutamine + 2 ATP + H2O = carbamoyl phosphate + L-glutamate + 2 ADP + phosphate + 2 H(+) [RHEA:18633]
  hydrogencarbonate + NH4(+) + 2 ATP = carbamoyl phosphate + 2 ADP + phosphate + 2 H(+) [RHEA:18029]

Sub-pathway: L-arginine from L-ornithine and carbamoyl phosphate
Step 2 of 3: argininosuccinate synthase (EC 6.3.4.5). Genes: argG (FIV01_01095, A0A5P9CFP2)
  L-citrulline + L-aspartate + ATP = 2-(N(omega)-L-arginino)succinate + AMP + diphosphate + H(+) [RHEA:10932]
Step 3 of 3: argininosuccinate lyase (EC 4.3.2.1). Genes: argH (FIV01_01100, A0A5P9CFU4)
  2-(N(omega)-L-arginino)succinate = fumarate + L-arginine [RHEA:24020]

Not placed at a step:
Other members. Genes: argR1 (FIV01_12805, A0A5P9CNH6), argR2 (FIV01_13530, A0A5P9CNU0)

Pathway: L-arginine biosynthesis (amino-acid biosynthesis) in Vibrio aquimaris.
